A KEGG organism pathway
Organism: Candidatus Thiothrix putei (Prokaryotes > Bacteria > other Gammaproteobacteria > Thiothrix)
Projected from a reference pathway through KEGG orthologs, so not all of it need apply to this organism.
Only part of this genome's gene assignments is listed here.

Reaction sequence 1 (genes listed for only part of it)
Step 1: L-Glutamate => N-Acetyl-L-glutamate. Acetyl-CoA + L-Glutamate <=> CoA + N-Acetyl-L-glutamate (R00259, EC 2.3.1.1). Catalysed by glutamate N-acetyltransferase / amino-acid N-acetyltransferase: argJ (QJT81_06805); amino-acid N-acetyltransferase: argA (QJT81_19645).
Step 2: N-Acetyl-L-glutamate => N-Acetyl-L-glutamate 5-phosphate. ATP + N-Acetyl-L-glutamate <=> ADP + N-Acetyl-L-glutamate 5-phosphate (R02649, EC 2.7.2.8). Catalysed by acetylglutamate kinase: argB (QJT81_14725).
Step 3: N-Acetyl-L-glutamate 5-phosphate => N-Acetyl-L-glutamate 5-semialdehyde. N-Acetyl-L-glutamate 5-semialdehyde + Orthophosphate + NADP+ <=> N-Acetyl-L-glutamate 5-phosphate + NADPH + H+ (R03443, EC 1.2.1.38). Catalysed by N-acetyl-gamma-glutamyl-phosphate reductase: argC (QJT81_18110).
Step 4: N-Acetyl-L-glutamate 5-semialdehyde => N-Acetylornithine. Reaction R02283.
Step 5: N-Acetylornithine <=> L-Ornithine. N-Acetylornithine + L-Glutamate <=> L-Ornithine + N-Acetyl-L-glutamate (R02282, EC 2.3.1.35). Catalysed by glutamate N-acetyltransferase / amino-acid N-acetyltransferase: argJ.

Reaction sequence 2 (genes listed for only part of it)
Step 1: Ammonia => L-Glutamine. Reaction R00253.
Step 2: L-Glutamine => Carbamoyl phosphate. 2 ATP + L-Glutamine + HCO3- + H2O <=> 2 ADP + Orthophosphate + L-Glutamate + Carbamoyl phosphate (R00575, EC 6.3.5.5). Catalysed by carbamoyl-phosphate synthase large subunit: carB (QJT81_06355); carbamoyl-phosphate synthase small subunit: carA (QJT81_06350).
Step 3: Carbamoyl phosphate => L-Citrulline. Carbamoyl phosphate + L-Ornithine <=> Orthophosphate + L-Citrulline (R01398, EC 2.1.3.3). Catalysed by ornithine carbamoyltransferase: argF (QJT81_04290).
Step 4: L-Citrulline => N-(L-Arginino)succinate. Reaction R01954.
Step 5: N-(L-Arginino)succinate => L-Arginine. N-(L-Arginino)succinate <=> Fumarate + L-Arginine (R01086, EC 4.3.2.1). Catalysed by argininosuccinate lyase: argH (QJT81_19875).
Step 6: L-Arginine => CO2 + Ammonia. Reaction R13308.

Further reactions
* L-Glutamate <=> Ammonia. L-Glutamate + NADP+ + H2O <=> 2-Oxoglutarate + Ammonia + NADPH + H+ (R00248, EC 1.4.1.4). Catalysed by glutamate dehydrogenase (NADP+): gdhA (QJT81_03570).
* L-Glutamine => Ammonia. L-Glutamine + H2O <=> L-Glutamate + Ammonia (R00256, EC 6.3.5.5). Catalysed by carbamoyl-phosphate synthase large subunit: carB; carbamoyl-phosphate synthase small subunit: carA.

This pathway is Arginine biosynthesis - Candidatus Thiothrix putei.
KEGG pathway tput00220
Class: Metabolism > Amino acid metabolism

Modules complete in this genome
* Ornithine biosynthesis, glutamate => ornithine (M00028)
